AGORA2 Coprococcus eutactus ERR1203946, a genome-scale metabolic model of Coprococcus eutactus ERR1203946: subsystems with one or two reactions

1. L-arabinitol:NADP oxidoreductase, EC 1.1.1.21
   L-arabinitol + Nicotinamide adenine dinucleotide phosphate <=> L-arabinose + proton + Nicotinamide adenine dinucleotide phosphate - reduced  (cytosol)
   Genes: ERR1203946.contigs.RAST.CDS.2256
Subsystem: Pentose and glucuronate interconversions

1. Alanyl Aminopeptidase (Cys-Gly), EC 3.4.11.1, 3.4.11.2, 3.4.11.23, 3.4.13.-, 3.4.13.18
   L-cysteinylglycine + Water => L-cysteine + Glycine  (cytosol)
   Genes: (ERR1203946.contigs.RAST.CDS.723 or ERR1203946.contigs.RAST.CDS.1956) or ERR1203946.contigs.RAST.CDS.1249 or ERR1203946.contigs.RAST.CDS.2253
2. Gamma-glutamyltransferase, EC 2.3.2.2
   L-cysteinylglycine + L-glutamate => Reduced glutathione + Water  (cytosol)
Subsystem: Glutathione metabolism

1. Aspartate 1-Decarboxylase, EC 4.1.1.11, 4.1.1.15
   L-aspartate + proton => beta-alanine + Carbon dioxide  (cytosol)
   Genes: ERR1203946.contigs.RAST.CDS.1753
Subsystem: Beta-alanine metabolism

1. biotin-carboxyl-carrier-protein:carbon-dioxide ligase (ADP-forming)
   Holocarboxylase (biotin covalent bound to Lys residue of apoC) + ATP + Bicarbonate => ADP + Carboxybiotin-carboxyl-carrier protein + proton + hydrogenphosphate  (cytosol)
   Genes: unknown gene and ERR1203946.contigs.RAST.CDS.1594 and unknown genes
2. Biotin synthase, EC 2.8.1.6
   S-Adenosyl-L-methionine + Dethiobiotin + Sulfur => Biotin + 5-Deoxyadenosine + proton + L-methionine  (cytosol)
   Genes: ERR1203946.contigs.RAST.CDS.794
Subsystem: Biotin metabolism

1. 4-carboxymuconolactone decarboxylase, EC 4.1.1.44
   2-Carboxy-2,5-dihydro-5-oxofuran-2-acetate + proton => 5-Oxo-4,5-dihydrofuran-2-acetate + Carbon dioxide  (cytosol)
   Genes: ERR1203946.contigs.RAST.CDS.198
Subsystem: Benzoate degradation

1. Glucosyltransferase IV, reversible, EC 2.4.1.-
   hydrogenphosphate + Sucrose <=> D-Fructose + D-Glucose 1-phosphate  (cytosol)
   Genes: ERR1203946.contigs.RAST.CDS.1513
Subsystem: Lipopolysaccharide biosynthesis

1. glutamyl-tRNA reductase, EC 1.2.1.70
   L-Glutamyl-tRNA(Glu) + proton + Nicotinamide adenine dinucleotide phosphate - reduced => L-Glutamate 1-semialdehyde + Nicotinamide adenine dinucleotide phosphate + tRNA (Glu)  (cytosol)
   Genes: ERR1203946.contigs.RAST.CDS.1814
2. Glutamyl-tRNA synthetase, EC 6.1.1.17
   ATP + L-glutamate + tRNA (Glu) => AMP + L-Glutamyl-tRNA(Glu) + Diphosphate  (cytosol)
   Genes: ERR1203946.contigs.RAST.CDS.622
Subsystem: tRNA Charging

1. GTP Cyclohydrolase I, EC 3.5.4.16
   GTP + Water => 7,8-dihydroneopterin 3-triphosphate(4-) + Formate + proton  (cytosol)
   Genes: ERR1203946.contigs.RAST.CDS.1639
Subsystem: Tetrahydrobiopterin metabolism

1. isochorismatase, EC 3.3.2.1
   Water + Isochorismate => 2,3-Dihydro-2,3-dihydroxybenzoate + Pyruvate  (cytosol)
   Genes: ERR1203946.contigs.RAST.CDS.1915
Subsystem: Biosynthesis of siderophore group nonribosomal peptides

1. Inorganic Diphosphatase, EC 3.6.1.1
   Water + Diphosphate => proton + 2 hydrogenphosphate  (cytosol)
   Genes: ERR1203946.contigs.RAST.CDS.2761
Subsystem: Oxidative phosphorylation

1. Acetyl-CoA:acetoacetyl-CoA transferase, alpha subunit (EC 2.8.3.8), EC 2.8.3.-
   Naphthyl-2-methyl-succinic acid + Succinyl-CoA <=> Naphthyl-2-methyl-succinyl-CoA + Succinate  (cytosol)
   Genes: ERR1203946.contigs.RAST.CDS.273 and unknown gene
Subsystem: Naphthalene degradation

1. DTDPglucose 4, 6-Dehydratase, EC 4.2.1.46
   dTDP-glucose(2-) => dTDP-4-dehydro-6-deoxy-alpha-D-glucose(2-) + Water  (cytosol)
   Genes: ERR1203946.contigs.RAST.CDS.1534 or ERR1203946.contigs.RAST.CDS.1865
Subsystem: Nucleotide sugar metabolism

1. hydrogen peroxide reductase (thioredoxin), EC 1.11.1.7
   Hydrogen peroxide + Reduced thioredoxin => 2 Water + Oxidized thioredoxin  (cytosol)
   Genes: ERR1203946.contigs.RAST.CDS.1810 or ERR1203946.contigs.RAST.CDS.1140
Subsystem: ROS detoxification